One subsystem of Path2Models BMID000000141350, a genome-scale metabolic model of Serratia sp. AS12: 13 reactions and 19 genes.
The model assigns no subsystems; reactions are grouped by the KEGG pathway of their KEGG reaction, so a group may be only a fragment of its pathway. Arrows are two-way because the pipeline did not curate directions.

1. (S)-3-Hydroxybutanoyl-CoA hydro-lyase, EC 4.2.1.-, 4.2.1.116, 4.2.1.17, 4.2.1.55
   H2O + crotonoyl-CoA(4-) <=> (S)-3-hydroxybutanoyl-CoA(4-)  (intracellular)
   Genes: SerAS12_0217 or SerAS12_1775 or SerAS12_3149 or SerAS12_3570 or MetaCyc_GH4I_1830_MONOMER or MetaCyc_GH4I_3216_MONOMER or MetaCyc_GH4I_3871_MONOMER or MetaCyc_GH4I_4942_MONOMER

2. 4-Nitrophenyl phosphate phosphohydrolase, EC 3.1.3.1, 3.1.3.2, 3.1.3.41
   H2O + 4-nitrophenyl phosphate <=> H(+) + 4-nitrophenolate + phosphate  (intracellular)
   Genes: SerAS12_1499 or SerAS12_4394 or SerAS12_3193

3. Anthranilate,NADPH:oxygen oxidoreductase (1,2-hydroxylating, deaminating, decarboxylating), EC 1.14.12.1
   3 H(+) + anthranilate + dioxygen + NADPH <=> CO(2) + NH4(+) + catechol + NADP(+)  (intracellular)
   Genes: SerAS12_4176

4. Anthranilate,NADH:oxygen oxidoreductase (1,2-hydroxylating, deaminating, decarboxylating), EC 1.14.12.1
   3 H(+) + NADH(2-) + anthranilate + dioxygen <=> CO(2) + NH4(+) + catechol + NAD(+)  (intracellular)
   Genes: SerAS12_4176

5. 2,3-dihydroxybenzoate carboxy-lyase, EC 4.1.1.46
   H(+) + 2,3-dihydroxybenzoate <=> CO(2) + catechol  (intracellular)
   Genes: MetaCyc_GH4I_3970_MONOMER

6. benzoylformate carboxy-lyase (benzaldehyde-forming), EC 4.1.1.7
   H(+) + phenylglyoxylate <=> CO(2) + benzaldehyde  (intracellular)
   Genes: SerAS12_4293 or MetaCyc_GH4I_4388_MONOMER

7. benzaldehyde:NADP+ oxidoreductase, EC 1.2.1.28, 1.2.1.5, 1.2.1.7
   H2O + benzaldehyde + NADP(+) <=> 2 H(+) + benzoate + NADPH  (intracellular)

8. Benzoyl phosphate phosphohydrolase, EC 3.6.1.7
   H2O + Benzoyl phosphate <=> 2 H(+) + benzoate + phosphate  (intracellular)
   Genes: SerAS12_1737

9. Benzaldehyde:NAD+ oxidoreductase, EC 1.17.1.4, 1.2.1.21, 1.2.1.24, 1.2.1.28, 1.2.1.29, 1.2.1.3, 1.2.1.36, 1.2.1.39, 1.2.1.5, 1.2.1.64, 1.5.1.12
   H2O + benzaldehyde + NAD(+) <=> 2 H(+) + NADH(2-) + benzoate  (intracellular)
   Genes: MetaCyc_GH4I_4510_MONOMER

10. 4-Hydroxybenzoylformate carboxy-lyase, EC 4.1.1.7
   H(+) + 4-hydroxyphenylglyoxylate <=> CO(2) + 4-hydroxybenzaldehyde  (intracellular)
   Genes: SerAS12_4293 or MetaCyc_GH4I_4388_MONOMER

11. (S)-2-hydroxy-2-phenylacetate:acceptor 2-oxidoreductase, EC 1.1.99.31
   (S)-mandelate + flavin mononucleotide <=> FMNH2 + phenylglyoxylate  (intracellular)
   Genes: SerAS12_2024

12. R04160, EC 1.1.99.31
   (S)-4-hydroxymandelate + an oxidized electron acceptor <=> 4-hydroxyphenylglyoxylate + AH2  (intracellular)
   Genes: SerAS12_2024

13. mandelate racemase, EC 5.1.2.2
   (S)-mandelate <=> (R)-mandelate  (intracellular)
   Genes: MetaCyc_GH4I_4394_MONOMER

Subsystem: Aminobenzoate degradation